Glycerophospholipid metabolism in Loktanella sediminum DSM 28715
Subsystem of EMBL GEMs Loktanella sediminum DSM 28715, a genome-scale metabolic model of Loktanella sediminum DSM 28715. It holds 119 reactions and 19 genes.
The model file names no subsystems; reactions are grouped by the subsystem or pathway that their identifiers have in BiGG, VMH, KEGG or MetaCyc, so a group may be only a fragment of its pathway.

1. 2-acyl-glycerophospho-ethanolamine acyltransferase (n-C16:0) (2AGPEAT160), EC 2.3.1.40
   2-Acyl-sn-glycero-3-phosphoethanolamine (n-C16:0) + ATP + Hexadecanoate (n-C16:0) => AMP + Phosphatidylethanolamine (dihexadecanoyl, n-C16:0) + Diphosphate  (cytosol)
   Genes: WP_072900536.1

2. 2-acyl-glycerophospho-ethanolamine acyltransferase (n-C18:0) (2AGPEAT180), EC 2.3.1.40
   2-Acyl-sn-glycero-3-phosphoethanolamine (n-C18:0) + ATP + Octadecanoate (n-C18:0) => AMP + Phosphatidylethanolamine (dioctadecanoyl, n-C18:0) + Diphosphate  (cytosol)
   Genes: WP_072900536.1

3. 2-acyl-glycerophospho-ethanolamine acyltransferase (n-C18:1) (2AGPEAT181)
   2-Acyl-sn-glycero-3-phosphoethanolamine (n-C18:1) + ATP + Octadecenoate (n-C18:1) => AMP + Phosphatidylethanolamine (dioctadec-11-enoyl, n-C18:1) + Diphosphate  (cytosol)
   Genes: WP_072900536.1

4. Acyl-(acyl carrier protein):phosphate acyltransferase (C12:0) (ACPPAT120)
   Dodecanoyl-ACP (n-C12:0ACP) + H+ + Phosphate => Acyl carrier protein + Dodecanoly-phosphate (n-C12:0)  (cytosol)
   Genes: WP_072899489.1 or (WP_072899489.1 and WP_072899613.1)

5. Acyl-phosphate:glycerol-3-phosphate acyltransferase (C12:0) (APG3PAT120)
   Dodecanoly-phosphate (n-C12:0) + Glycerol 3-phosphate => 1-dodecanoyl-sn-glycerol 3-phosphate + H+ + Phosphate  (cytosol)
   Genes: WP_072900660.1

6. 1-tetradecanoyl-sn-glycerol 3-phosphate O-acyltransferase (n-C12:0) (AGPAT120), EC 2.3.1.51
   1-dodecanoyl-sn-glycerol 3-phosphate + Dodecanoyl-ACP (n-C12:0ACP) => Acyl carrier protein + 1,2-didodecanoyl-sn-glycerol 3-phosphate  (cytosol)
   Genes: WP_072899369.1

7. CDP-diacylglycerol synthetase (n-C12:0) (DASYN120), EC 2.7.7.41
   CTP + H+ + 1,2-didodecanoyl-sn-glycerol 3-phosphate => CDP-1,2-didodecanoylglycerol + Diphosphate  (cytosol)
   Genes: WP_072899135.1 or WP_072900537.1

8. Phosphatidylglycerol synthase (n-C12:0) (PGSA120), EC 2.7.8.5
   CDP-1,2-didodecanoylglycerol + Glycerol 3-phosphate => CMP + H+ + Phosphatidylglycerophosphate (didodecanoyl, n-C12:0)  (cytosol)
   Genes: WP_072900739.1

9. Phosphatidylglycerol phosphate phosphatase (n-C14:0) (PGPP120), EC 3.1.3.27
   H2O + Phosphatidylglycerophosphate (didodecanoyl, n-C12:0) => Phosphatidylglycerol (didodecanoyl, n-C12:0) + Phosphate  (cytosol)
   Genes: WP_072899161.1

10. Phosphatidylserine syntase (n-C12:0) (PSSA120), EC 2.7.8.8
   CDP-1,2-didodecanoylglycerol + L-Serine => CMP + H+ + Phosphatidylserine (didodecanoyl, n-C12:0)  (cytosol)

11. Phosphatidylserine decarboxylase (n-C12:0) (PSD120), EC 4.1.1.65
   H+ + Phosphatidylserine (didodecanoyl, n-C12:0) => CO2 + Phosphatidylethanolamine (didodecanoyl, n-C12:0)  (cytosol)

12. Acyl-(acyl carrier protein):phosphate acyltransferase (C14:0) (ACPPAT140)
   H+ + Myristoyl-ACP (n-C14:0ACP) + Phosphate => Acyl carrier protein + Tetradecanoyl-phosphate (n-C14:0)  (cytosol)
   Genes: WP_072899489.1 or (WP_072899489.1 and WP_072899613.1)

13. Acyl-phosphate:glycerol-3-phosphate acyltransferase (C14:0) (APG3PAT140)
   Glycerol 3-phosphate + Tetradecanoyl-phosphate (n-C14:0) => 1-tetradecanoyl-sn-glycerol 3-phosphate + H+ + Phosphate  (cytosol)
   Genes: WP_072900660.1

14. 1-tetradecanoyl-sn-glycerol 3-phosphate O-acyltransferase (n-C14:0) (AGPAT140), EC 2.3.1.51
   1-tetradecanoyl-sn-glycerol 3-phosphate + Myristoyl-ACP (n-C14:0ACP) => Acyl carrier protein + 1,2-ditetradecanoyl-sn-glycerol 3-phosphate  (cytosol)
   Genes: WP_072899369.1

15. CDP-diacylglycerol synthetase (n-C14:0) (DASYN140), EC 2.7.7.41
   CTP + H+ + 1,2-ditetradecanoyl-sn-glycerol 3-phosphate => CDP-1,2-ditetradecanoylglycerol + Diphosphate  (cytosol)
   Genes: WP_072899135.1 or WP_072900537.1

16. Phosphatidylglycerol synthase (n-C14:0) (PGSA140)
   CDP-1,2-ditetradecanoylglycerol + Glycerol 3-phosphate => CMP + H+ + Phosphatidylglycerophosphate (ditetradecanoyl, n-C14:0)  (cytosol)
   Genes: WP_072900739.1

17. Phosphatidylglycerol phosphate phosphatase (n-C14:0) (PGPP140)
   H2O + Phosphatidylglycerophosphate (ditetradecanoyl, n-C14:0) => Phosphatidylglycerol (ditetradecanoyl, n-C14:0) + Phosphate  (cytosol)
   Genes: WP_072899161.1

18. Acyl-(acyl carrier protein):phosphate acyltransferase (C14:1) (ACPPAT141)
   H+ + Phosphate + Cis-tetradec-7-enoyl-[acyl-carrier protein] (n-C14:1) => Acyl carrier protein + Tetradecanoyl-phosphate (n-C14:1)  (cytosol)
   Genes: WP_072899489.1 or (WP_072899489.1 and WP_072899613.1)

19. Acyl-phosphate:glycerol-3-phosphate acyltransferase (C14:1) (APG3PAT141)
   Glycerol 3-phosphate + Tetradecanoyl-phosphate (n-C14:1) => 1-tetradec-7-enoyl-sn-glycerol 3-phosphate + H+ + Phosphate  (cytosol)
   Genes: WP_072900660.1

20. 1-tetradec-7-enoyl-sn-glycerol 3-phosphate O-acyltransferase (n-C14:1) (AGPAT141), EC 2.3.1.51
   1-tetradec-7-enoyl-sn-glycerol 3-phosphate + Cis-tetradec-7-enoyl-[acyl-carrier protein] (n-C14:1) => Acyl carrier protein + 1,2-ditetradec-7-enoyl-sn-glycerol 3-phosphate  (cytosol)
   Genes: WP_072899369.1

21. CDP-diacylglycerol synthetase (n-C14:1) (DASYN141), EC 2.7.7.41
   CTP + H+ + 1,2-ditetradec-7-enoyl-sn-glycerol 3-phosphate => CDP-1,2-ditetradec-7-enoylglycerol + Diphosphate  (cytosol)
   Genes: WP_072899135.1 or WP_072900537.1

22. Phosphatidylglycerol synthase (n-C14:1) (PGSA141)
   CDP-1,2-ditetradec-7-enoylglycerol + Glycerol 3-phosphate => CMP + H+ + Phosphatidylglycerophosphate (ditetradec-7-enoyl, n-C14:1)  (cytosol)
   Genes: WP_072900739.1

23. Phosphatidylglycerol phosphate phosphatase (n-C14:1) (PGPP141)
   H2O + Phosphatidylglycerophosphate (ditetradec-7-enoyl, n-C14:1) => Phosphatidylglycerol (ditetradec-7-enoyl, n-C14:1) + Phosphate  (cytosol)
   Genes: WP_072899161.1

24. Acyl-(acyl carrier protein):phosphate acyltransferase (C16:0) (ACPPAT160)
   H+ + Palmitoyl-ACP (n-C16:0ACP) + Phosphate => Acyl carrier protein + Hexadecanoyl-phosphate (n-C16:0)  (cytosol)
   Genes: WP_072899489.1 or (WP_072899489.1 and WP_072899613.1)

25. Acyl-phosphate:glycerol-3-phosphate acyltransferase (C16:0) (APG3PAT160)
   Glycerol 3-phosphate + Hexadecanoyl-phosphate (n-C16:0) => 1-hexadecanoyl-sn-glycerol 3-phosphate + H+ + Phosphate  (cytosol)
   Genes: WP_072900660.1

26. 1-hexadecanoyl-sn-glycerol 3-phosphate O-acyltransferase (n-C16:0) (AGPAT160), EC 2.3.1.51
   1-hexadecanoyl-sn-glycerol 3-phosphate + Palmitoyl-ACP (n-C16:0ACP) => Acyl carrier protein + 1,2-dihexadecanoyl-sn-glycerol 3-phosphate  (cytosol)
   Genes: WP_072899369.1

27. CDP-diacylglycerol synthetase (n-C16:0) (DASYN160), EC 2.7.7.41
   CTP + H+ + 1,2-dihexadecanoyl-sn-glycerol 3-phosphate => CDP-1,2-dihexadecanoylglycerol + Diphosphate  (cytosol)
   Genes: WP_072899135.1 or WP_072900537.1

28. Phosphatidylglycerol synthase (n-C16:0) (PGSA160), EC 2.7.8.5
   CDP-1,2-dihexadecanoylglycerol + Glycerol 3-phosphate => CMP + H+ + Phosphatidylglycerophosphate (dihexadecanoyl, n-C16:0)  (cytosol)
   Genes: WP_072900739.1

29. Phosphatidylglycerol phosphate phosphatase (n-C16:0) (PGPP160), EC 3.1.3.27
   H2O + Phosphatidylglycerophosphate (dihexadecanoyl, n-C16:0) => Phosphatidylglycerol (dihexadecanoyl, n-C16:0) + Phosphate  (cytosol)
   Genes: WP_072899161.1

30. Acyl-(acyl carrier protein):phosphate acyltransferase (C16:1) (ACPPAT161)
   H+ + Cis-hexadec-9-enoyl-[acyl-carrier protein] (n-C16:1) + Phosphate => Acyl carrier protein + Hexadecanoyl-phosphate (n-C16:1)  (cytosol)
   Genes: WP_072899489.1 or (WP_072899489.1 and WP_072899613.1)

31. Acyl-phosphate:glycerol-3-phosphate acyltransferase (C16:1) (APG3PAT161)
   Glycerol 3-phosphate + Hexadecanoyl-phosphate (n-C16:1) => 1-hexadec-9-enoyl-sn-glycerol 3-phosphate + H+ + Phosphate  (cytosol)
   Genes: WP_072900660.1

32. 1-hexadec-7-enoyl-sn-glycerol 3-phosphate O-acyltransferase (n-C16:1) (AGPAT161), EC 2.3.1.51
   1-hexadec-9-enoyl-sn-glycerol 3-phosphate + Cis-hexadec-9-enoyl-[acyl-carrier protein] (n-C16:1) => Acyl carrier protein + 1,2-dihexadec-9-enoyl-sn-glycerol 3-phosphate  (cytosol)
   Genes: WP_072899369.1

33. CDP-diacylglycerol synthetase (n-C16:1) (DASYN161), EC 2.7.7.41
   CTP + H+ + 1,2-dihexadec-9-enoyl-sn-glycerol 3-phosphate => CDP-1,2-dihexadec-9-enoylglycerol + Diphosphate  (cytosol)
   Genes: WP_072899135.1 or WP_072900537.1

34. Phosphatidylglycerol synthase (n-C16:1) (PGSA161), EC 2.7.8.5
   CDP-1,2-dihexadec-9-enoylglycerol + Glycerol 3-phosphate => CMP + H+ + Phosphatidylglycerophosphate (dihexadec-9-enoyl, n-C16:1)  (cytosol)
   Genes: WP_072900739.1

35. Phosphatidylglycerol phosphate phosphatase (n-C16:1) (PGPP161), EC 3.1.3.27
   H2O + Phosphatidylglycerophosphate (dihexadec-9-enoyl, n-C16:1) => Phosphatidylglycerol (dihexadec-9-enoyl, n-C16:1) + Phosphate  (cytosol)
   Genes: WP_072899161.1

36. Acyl-(acyl carrier protein):phosphate acyltransferase (C18:0) (ACPPAT180)
   H+ + Octadecanoyl-ACP (n-C18:0ACP) + Phosphate => Acyl carrier protein + Octadecanoyl-phosphate (n-C18:0)  (cytosol)
   Genes: WP_072899489.1 or (WP_072899489.1 and WP_072899613.1)

37. Acyl-phosphate:glycerol-3-phosphate acyltransferase (C18:0) (APG3PAT180)
   Glycerol 3-phosphate + Octadecanoyl-phosphate (n-C18:0) => 1-octadecanoyl-sn-glycerol 3-phosphate + H+ + Phosphate  (cytosol)
   Genes: WP_072900660.1

38. 1-octadecanoyl-sn-glycerol 3-phosphate O-acyltransferase (n-C18:0) (AGPAT180), EC 2.3.1.51
   1-octadecanoyl-sn-glycerol 3-phosphate + Octadecanoyl-ACP (n-C18:0ACP) => Acyl carrier protein + 1,2-dioctadecanoyl-sn-glycerol 3-phosphate  (cytosol)
   Genes: WP_072899369.1

39. CDP-diacylglycerol synthetase (n-C18:0) (DASYN180), EC 2.7.7.41
   CTP + H+ + 1,2-dioctadecanoyl-sn-glycerol 3-phosphate => CDP-1,2-dioctadecanoylglycerol + Diphosphate  (cytosol)
   Genes: WP_072899135.1 or WP_072900537.1

40. Phosphatidylglycerol synthase (n-C18:0) (PGSA180), EC 2.7.8.5
   CDP-1,2-dioctadecanoylglycerol + Glycerol 3-phosphate => CMP + H+ + Phosphatidylglycerophosphate (dioctadecanoyl, n-C18:0)  (cytosol)
   Genes: WP_072900739.1

41. Phosphatidylglycerol phosphate phosphatase (n-C18:0) (PGPP180), EC 3.1.3.27
   H2O + Phosphatidylglycerophosphate (dioctadecanoyl, n-C18:0) => Phosphatidylglycerol (dioctadecanoyl, n-C18:0) + Phosphate  (cytosol)
   Genes: WP_072899161.1

42. Acyl-(acyl carrier protein):phosphate acyltransferase (C18:1) (ACPPAT181)
   H+ + Cis-octadec-11-enoyl-[acyl-carrier protein] (n-C18:1) + Phosphate => Acyl carrier protein + Octadecanoyl-phosphate (n-C18:1)  (cytosol)
   Genes: WP_072899489.1 or (WP_072899489.1 and WP_072899613.1)

43. Acyl-phosphate:glycerol-3-phosphate acyltransferase (C18:1) (APG3PAT181)
   Glycerol 3-phosphate + Octadecanoyl-phosphate (n-C18:1) => 1-octadec-11-enoyl-sn-glycerol 3-phosphate + H+ + Phosphate  (cytosol)
   Genes: WP_072900660.1

44. 1-octadec-7-enoyl-sn-glycerol 3-phosphate O-acyltransferase (n-C18:1) (AGPAT181), EC 2.3.1.51
   1-octadec-11-enoyl-sn-glycerol 3-phosphate + Cis-octadec-11-enoyl-[acyl-carrier protein] (n-C18:1) => Acyl carrier protein + 1,2-dioctadec-11-enoyl-sn-glycerol 3-phosphate  (cytosol)
   Genes: WP_072899369.1

45. CDP-diacylglycerol synthetase (n-C18:1) (DASYN181), EC 2.7.7.41
   CTP + H+ + 1,2-dioctadec-11-enoyl-sn-glycerol 3-phosphate => CDP-1,2-dioctadec-11-enoylglycerol + Diphosphate  (cytosol)
   Genes: WP_072899135.1 or WP_072900537.1

46. Phosphatidylglycerol synthase (n-C18:1) (PGSA181), EC 2.7.8.5
   CDP-1,2-dioctadec-11-enoylglycerol + Glycerol 3-phosphate => CMP + H+ + Phosphatidylglycerophosphate (dioctadec-11-enoyl, n-C18:1)  (cytosol)
   Genes: WP_072900739.1

47. Phosphatidylglycerol phosphate phosphatase (n-C18:1) (PGPP181), EC 3.1.3.27
   H2O + Phosphatidylglycerophosphate (dioctadec-11-enoyl, n-C18:1) => Phosphatidylglycerol (dioctadec-11-enoyl, n-C18:1) + Phosphate  (cytosol)
   Genes: WP_072899161.1

48. Diacylglycerol kinase (n-C14:0) (DAGK140)
   1,2-Diacyl-sn-glycerol (ditetradecanoyl, n-C14:0) + ATP => ADP + H+ + 1,2-ditetradecanoyl-sn-glycerol 3-phosphate  (cytosol)
   Genes: WP_072902372.1

49. Diacylglycerol kinase (n-C16:1) (DAGK161)
   1,2-Diacyl-sn-glycerol (dihexadec-9-enoyl, n-C16:1) + ATP => ADP + H+ + 1,2-dihexadec-9-enoyl-sn-glycerol 3-phosphate  (cytosol)
   Genes: WP_072902372.1

50. Glycerophosphodiester phosphodiesterase (Glycerophosphocholine) (GPDDA1), EC 3.1.4.46
   Sn-Glycero-3-phosphocholine + H2O => Choline + Glycerol 3-phosphate + H+  (cytosol)
   Genes: WP_072900698.1

51. Glycerol-3-phosphate acyltransferase (C12:0) (G3PAT120), EC 2.3.1.15
   Dodecanoyl-ACP (n-C12:0ACP) + Glycerol 3-phosphate => 1-dodecanoyl-sn-glycerol 3-phosphate + Acyl carrier protein  (cytosol)
   Genes: WP_072900138.1 or (WP_072899613.1 and WP_072900138.1)

52. Glycerol-3-phosphate acyltransferase (C14:0) (G3PAT140), EC 2.3.1.15
   Glycerol 3-phosphate + Myristoyl-ACP (n-C14:0ACP) => 1-tetradecanoyl-sn-glycerol 3-phosphate + Acyl carrier protein  (cytosol)
   Genes: WP_072900138.1 or (WP_072899613.1 and WP_072900138.1)

53. Glycerol-3-phosphate acyltransferase (C14:1) (G3PAT141), EC 2.3.1.15
   Glycerol 3-phosphate + Cis-tetradec-7-enoyl-[acyl-carrier protein] (n-C14:1) => 1-tetradec-7-enoyl-sn-glycerol 3-phosphate + Acyl carrier protein  (cytosol)
   Genes: WP_072900138.1 or (WP_072899613.1 and WP_072900138.1)

54. Glycerol-3-phosphate acyltransferase (C16:0) (G3PAT160), EC 2.3.1.15
   Glycerol 3-phosphate + Palmitoyl-ACP (n-C16:0ACP) => 1-hexadecanoyl-sn-glycerol 3-phosphate + Acyl carrier protein  (cytosol)
   Genes: WP_072900138.1 or (WP_072899613.1 and WP_072900138.1)

55. Glycerol-3-phosphate acyltransferase (C16:1) (G3PAT161), EC 2.3.1.15
   Glycerol 3-phosphate + Cis-hexadec-9-enoyl-[acyl-carrier protein] (n-C16:1) => 1-hexadec-9-enoyl-sn-glycerol 3-phosphate + Acyl carrier protein  (cytosol)
   Genes: WP_072900138.1 or (WP_072899613.1 and WP_072900138.1)

56. Glycerol-3-phosphate acyltransferase (C18:0) (G3PAT180), EC 2.3.1.15
   Glycerol 3-phosphate + Octadecanoyl-ACP (n-C18:0ACP) => 1-octadecanoyl-sn-glycerol 3-phosphate + Acyl carrier protein  (cytosol)
   Genes: WP_072900138.1 or (WP_072899613.1 and WP_072900138.1)

57. Glycerol-3-phosphate acyltransferase (C18:1) (G3PAT181), EC 2.3.1.15
   Glycerol 3-phosphate + Cis-octadec-11-enoyl-[acyl-carrier protein] (n-C18:1) => 1-octadec-11-enoyl-sn-glycerol 3-phosphate + Acyl carrier protein  (cytosol)
   Genes: WP_072900138.1 or (WP_072899613.1 and WP_072900138.1)

58. Glycerol-3-phosphate dehydrogenase (NAD) (G3PD1), EC 1.1.1.94
   Glycerol 3-phosphate + NAD+ <=> Dihydroxyacetone phosphate + H+ + NADH  (cytosol)
   Genes: WP_072900102.1 or WP_072901133.1

59. Glycerophosphodiester phosphodiesterase (Glycerophosphoethanolamine) (GPDDA2), EC 3.1.4.46
   Sn-Glycero-3-phosphoethanolamine + H2O => Ethanolamine + Glycerol 3-phosphate + H+  (cytosol)
   Genes: WP_072900191.1 or WP_072900698.1

60. Glycerophosphodiester phosphodiesterase (Glycerophosphoglycerol) (GPDDA4), EC 3.1.4.46
   Glycerophosphoglycerol + H2O => Glycerol + Glycerol 3-phosphate + H+  (cytosol)
   Genes: WP_072900698.1

61. Lysophospholipase L2 (2-acylglycerophosphotidate, n-C12:0) (LPLIPAL2A120), EC 3.1.1.5
   2-dodecanoyl-sn-glycerol 3-phosphate + H2O => Dodecanoate (n-C12:0) + Glycerol 3-phosphate + 2 H+  (cytosol)
   Genes: WP_072899845.1

62. Lysophospholipase L2 (2-acylglycerophosphotidate, n-C14:0) (LPLIPAL2A140), EC 3.1.1.5
   2-tetradecanoyl-sn-glycerol 3-phosphate + H2O => Glycerol 3-phosphate + 2 H+ + Tetradecanoate (n-C14:0)  (cytosol)
   Genes: WP_072899845.1

63. 2-acyl-glycerophospho-ethanolamine acyltransferase (n-C14:0) (2AGPEAT140)
   2-Acyl-sn-glycero-3-phosphoethanolamine (n-C14:0) + ATP + Tetradecanoate (n-C14:0) => AMP + Phosphatidylethanolamine (ditetradecanoyl, n-C14:0) + Diphosphate  (cytosol)
   Genes: WP_072900536.1

64. Lysophospholipase L2 (2-acylglycerophosphotidate, n-C14:1) (LPLIPAL2A141), EC 3.1.1.5
   2-tetradec-7-enoyl-sn-glycerol 3-phosphate + H2O => Glycerol 3-phosphate + 2 H+ + Tetradecenoate (n-C14:1)  (cytosol)
   Genes: WP_072899845.1

65. 2-acyl-glycerophospho-ethanolamine acyltransferase (n-C14:1) (2AGPEAT141)
   2-Acyl-sn-glycero-3-phosphoethanolamine (n-C14:1) + ATP + Tetradecenoate (n-C14:1) => AMP + Phosphatidylethanolamine (ditetradec-7-enoyl, n-C14:1) + Diphosphate  (cytosol)
   Genes: WP_072900536.1

66. Lysophospholipase L2 (2-acylglycerophosphotidate, n-C16:1) (LPLIPAL2A161)
   2-hexadec-9-enoyl-sn-glycerol 3-phosphate + H2O => Glycerol 3-phosphate + 2 H+ + Hexadecenoate (n-C16:1)  (cytosol)
   Genes: WP_072899845.1

67. 2-acyl-glycerophospho-ethanolamine acyltransferase (n-C16:1) (2AGPEAT161)
   2-Acyl-sn-glycero-3-phosphoethanolamine (n-C16:1) + ATP + Hexadecenoate (n-C16:1) => AMP + Phosphatidylethanolamine (dihexadec-9enoyl, n-C16:1) + Diphosphate  (cytosol)
   Genes: WP_072900536.1

68. Phosphatidylglycerol phosphate phosphatase (periplasm, n-C14:0) (PGPP120pp), EC 3.1.3.27
   H2O + Phosphatidylglycerophosphate (didodecanoyl, n-C12:0) => Phosphatidylglycerol (didodecanoyl, n-C12:0) + Phosphate  (periplasm)
   Genes: WP_072899161.1

69. Cardiolipin synthase (periplasmic, n-C12:0) (CLPNS120pp)
   2 Phosphatidylglycerol (didodecanoyl, n-C12:0) <=> Cardiolipin (tetradodecanoyl, n-C12:0) + Glycerol  (periplasm)
   Genes: WP_072898321.1 or WP_072898324.1

70. Cardiolipin hydrolase (periplasm, n-C12:0) (CLPNH120pp)
   Cardiolipin (tetradodecanoyl, n-C12:0) + H2O => H+ + 1,2-didodecanoyl-sn-glycerol 3-phosphate + Phosphatidylglycerol (didodecanoyl, n-C12:0)  (periplasm)

71. Phospholipase A1 (phosphatidate, n-C12:0) (periplasm) (PLIPA1A120pp), EC 3.1.1.32
   H2O + 1,2-didodecanoyl-sn-glycerol 3-phosphate => 2-dodecanoyl-sn-glycerol 3-phosphate + Dodecanoate (n-C12:0)  (periplasm)

72. Phospholipase A2 (phosphatidate, n-C12:0) (periplasm) (PLIPA2A120pp), EC 3.1.1.4
   H2O + 1,2-didodecanoyl-sn-glycerol 3-phosphate => 1-dodecanoyl-sn-glycerol 3-phosphate + Dodecanoate (n-C12:0) + H+  (periplasm)

73. Lysophospholipase L1 (2-acylglycerophosphotidate, n-C12:0) (periplasm) (LPLIPAL1A120pp), EC 3.1.1.5
   1-dodecanoyl-sn-glycerol 3-phosphate + H2O => Dodecanoate (n-C12:0) + Glycerol 3-phosphate + H+  (periplasm)
   Genes: WP_072900284.1

74. Cardiolipin synthase (periplasmic, n-C14:0) (CLPNS140pp)
   2 Phosphatidylglycerol (ditetradecanoyl, n-C14:0) <=> Cardiolipin (tetratetradecanoyl, n-C14:0) + Glycerol  (periplasm)
   Genes: WP_072898321.1 or WP_072898324.1

75. Cardiolipin hydrolase (periplasm, n-C14:0) (CLPNH140pp)
   Cardiolipin (tetratetradecanoyl, n-C14:0) + H2O => H+ + 1,2-ditetradecanoyl-sn-glycerol 3-phosphate + Phosphatidylglycerol (ditetradecanoyl, n-C14:0)  (periplasm)

76. Phosphatidate phosphatase (periplasmic, n-C14:0) (PAPA140pp)
   H2O + 1,2-ditetradecanoyl-sn-glycerol 3-phosphate => 1,2-Diacyl-sn-glycerol (ditetradecanoyl, n-C14:0) + Phosphate  (periplasm)

77. Phospholipase A1 (phosphatidate, n-C14:0) (periplasm) (PLIPA1A140pp), EC 3.1.1.32
   H2O + 1,2-ditetradecanoyl-sn-glycerol 3-phosphate => 2-tetradecanoyl-sn-glycerol 3-phosphate + Tetradecanoate (n-C14:0)  (periplasm)

78. Phospholipase A2 (phosphatidate, n-C14:0) (periplasm) (PLIPA2A140pp), EC 3.1.1.4
   H2O + 1,2-ditetradecanoyl-sn-glycerol 3-phosphate => 1-tetradecanoyl-sn-glycerol 3-phosphate + H+ + Tetradecanoate (n-C14:0)  (periplasm)

79. Lysophospholipase L1 (2-acylglycerophosphotidate, n-C14:0) (periplasm) (LPLIPAL1A140pp), EC 3.1.1.5
   1-tetradecanoyl-sn-glycerol 3-phosphate + H2O => Glycerol 3-phosphate + H+ + Tetradecanoate (n-C14:0)  (periplasm)
   Genes: WP_072900284.1

80. Cardiolipin synthase (periplasmic, n-C14:1) (CLPNS141pp)
   2 Phosphatidylglycerol (ditetradec-7-enoyl, n-C14:1) <=> Cardiolipin (tetratetradec-7-enoyl, n-C14:1) + Glycerol  (periplasm)
   Genes: WP_072898321.1 or WP_072898324.1

81. Cardiolipin hydrolase (periplasm, n-C14:1) (CLPNH141pp)
   Cardiolipin (tetratetradec-7-enoyl, n-C14:1) + H2O => H+ + 1,2-ditetradec-7-enoyl-sn-glycerol 3-phosphate + Phosphatidylglycerol (ditetradec-7-enoyl, n-C14:1)  (periplasm)

82. Phospholipase A1 (phosphatidate, n-C14:1) (periplasm) (PLIPA1A141pp), EC 3.1.1.32
   H2O + 1,2-ditetradec-7-enoyl-sn-glycerol 3-phosphate => 2-tetradec-7-enoyl-sn-glycerol 3-phosphate + Tetradecenoate (n-C14:1)  (periplasm)

83. Phospholipase A2 (phosphatidate, n-C14:1) (periplasm) (PLIPA2A141pp), EC 3.1.1.4
   H2O + 1,2-ditetradec-7-enoyl-sn-glycerol 3-phosphate => 1-tetradec-7-enoyl-sn-glycerol 3-phosphate + H+ + Tetradecenoate (n-C14:1)  (periplasm)

84. Lysophospholipase L1 (2-acylglycerophosphotidate, n-C14:1) (periplasm) (LPLIPAL1A141pp), EC 3.1.1.5
   1-tetradec-7-enoyl-sn-glycerol 3-phosphate + H2O => Glycerol 3-phosphate + H+ + Tetradecenoate (n-C14:1)  (periplasm)
   Genes: WP_072900284.1

85. Cardiolipin synthase (periplasmic, n-C16:0) (CLPNS160pp)
   2 Phosphatidylglycerol (dihexadecanoyl, n-C16:0) <=> Cardiolipin (tetrahexadecanoyl, n-C16:0) + Glycerol  (periplasm)
   Genes: WP_072898321.1 or WP_072898324.1

86. Cardiolipin hydrolase (periplasm, n-C16:0) (CLPNH160pp)
   Cardiolipin (tetrahexadecanoyl, n-C16:0) + H2O => H+ + 1,2-dihexadecanoyl-sn-glycerol 3-phosphate + Phosphatidylglycerol (dihexadecanoyl, n-C16:0)  (periplasm)

87. Phospholipase A2 (phosphatidate, n-C16:0) (periplasm) (PLIPA2A160pp), EC 3.1.1.4
   H2O + 1,2-dihexadecanoyl-sn-glycerol 3-phosphate => 1-hexadecanoyl-sn-glycerol 3-phosphate + H+ + Hexadecanoate (n-C16:0)  (periplasm)

88. Lysophospholipase L1 (2-acylglycerophosphotidate, n-C16:0) (periplasm) (LPLIPAL1A160pp), EC 3.1.1.5
   1-hexadecanoyl-sn-glycerol 3-phosphate + H2O => Glycerol 3-phosphate + H+ + Hexadecanoate (n-C16:0)  (periplasm)
   Genes: WP_072900284.1

89. Cardiolipin synthase (periplasmic, n-C16:1) (CLPNS161pp)
   2 Phosphatidylglycerol (dihexadec-9-enoyl, n-C16:1) <=> Cardiolipin (tetrahexadec-9-enoyl, n-C16:1) + Glycerol  (periplasm)
   Genes: WP_072898321.1 or WP_072898324.1

90. Cardiolipin hydrolase (periplasm, n-C16:1) (CLPNH161pp)
   Cardiolipin (tetrahexadec-9-enoyl, n-C16:1) + H2O => H+ + 1,2-dihexadec-9-enoyl-sn-glycerol 3-phosphate + Phosphatidylglycerol (dihexadec-9-enoyl, n-C16:1)  (periplasm)

91. Phosphatidate phosphatase (periplasmic, n-C16:1) (PAPA161pp)
   H2O + 1,2-dihexadec-9-enoyl-sn-glycerol 3-phosphate => 1,2-Diacyl-sn-glycerol (dihexadec-9-enoyl, n-C16:1) + Phosphate  (periplasm)

92. Phospholipase A1 (phosphatidate, n-C16:1) (periplasm) (PLIPA1A161pp)
   H2O + 1,2-dihexadec-9-enoyl-sn-glycerol 3-phosphate => 2-hexadec-9-enoyl-sn-glycerol 3-phosphate + Hexadecenoate (n-C16:1)  (periplasm)

93. Phospholipase A2 (phosphatidate, n-C16:1) (periplasm) (PLIPA2A161pp)
   H2O + 1,2-dihexadec-9-enoyl-sn-glycerol 3-phosphate => 1-hexadec-9-enoyl-sn-glycerol 3-phosphate + H+ + Hexadecenoate (n-C16:1)  (periplasm)

94. Lysophospholipase L1 (2-acylglycerophosphotidate, n-C16:1) (periplasm) (LPLIPAL1A161pp)
   1-hexadec-9-enoyl-sn-glycerol 3-phosphate + H2O => Glycerol 3-phosphate + H+ + Hexadecenoate (n-C16:1)  (periplasm)
   Genes: WP_072900284.1

95. Cardiolipin synthase (periplasmic, n-C18:0) (CLPNS180pp)
   2 Phosphatidylglycerol (dioctadecanoyl, n-C18:0) <=> Cardiolipin (tetraoctadecanoyl, n-C18:0) + Glycerol  (periplasm)
   Genes: WP_072898321.1 or WP_072898324.1

96. Cardiolipin hydrolase (periplasm, n-C18:0) (CLPNH180pp)
   Cardiolipin (tetraoctadecanoyl, n-C18:0) + H2O => H+ + 1,2-dioctadecanoyl-sn-glycerol 3-phosphate + Phosphatidylglycerol (dioctadecanoyl, n-C18:0)  (periplasm)

97. Phospholipase A2 (phosphatidate, n-C18:0) (periplasm) (PLIPA2A180pp), EC 3.1.1.4
   H2O + 1,2-dioctadecanoyl-sn-glycerol 3-phosphate => 1-octadecanoyl-sn-glycerol 3-phosphate + H+ + Octadecanoate (n-C18:0)  (periplasm)

98. Lysophospholipase L1 (2-acylglycerophosphotidate, n-C18:0) (periplasm) (LPLIPAL1A180pp), EC 3.1.1.5
   1-octadecanoyl-sn-glycerol 3-phosphate + H2O => Glycerol 3-phosphate + H+ + Octadecanoate (n-C18:0)  (periplasm)
   Genes: WP_072900284.1

99. Phospholipase A2 (phosphatidylglycerol, n-C18:0) (periplasm) (PLIPA2G180pp)
   H2O + Phosphatidylglycerol (dioctadecanoyl, n-C18:0) => 1-Acyl-sn-glycero-3-phosphoglycerol (n-C18:0) + H+ + Octadecanoate (n-C18:0)  (periplasm)

100. Lysophospholipase L1 (2-acylglycerophosphoglycerol, n-C18:0) (periplasm) (LPLIPAL1G180pp)
   1-Acyl-sn-glycero-3-phosphoglycerol (n-C18:0) + H2O => Glycerophosphoglycerol + H+ + Octadecanoate (n-C18:0)  (periplasm)
   Genes: WP_072900284.1

101. Cardiolipin synthase (periplasmic, n-C18:1) (CLPNS181pp)
   2 Phosphatidylglycerol (dioctadec-11-enoyl, n-C18:1) <=> Cardiolipin (tetraoctadec-11-enoyl, n-C18:1) + Glycerol  (periplasm)
   Genes: WP_072898321.1 or WP_072898324.1

102. Cardiolipin hydrolase (periplasm, n-C18:1) (CLPNH181pp)
   Cardiolipin (tetraoctadec-11-enoyl, n-C18:1) + H2O => H+ + 1,2-dioctadec-11-enoyl-sn-glycerol 3-phosphate + Phosphatidylglycerol (dioctadec-11-enoyl, n-C18:1)  (periplasm)

103. Phospholipase A2 (phosphatidate, n-C18:1) (periplasm) (PLIPA2A181pp)
   H2O + 1,2-dioctadec-11-enoyl-sn-glycerol 3-phosphate => 1-octadec-11-enoyl-sn-glycerol 3-phosphate + H+ + Octadecenoate (n-C18:1)  (periplasm)

104. Lysophospholipase L1 (2-acylglycerophosphotidate, n-C18:1) (periplasm) (LPLIPAL1A181pp)
   1-octadec-11-enoyl-sn-glycerol 3-phosphate + H2O => Glycerol 3-phosphate + H+ + Octadecenoate (n-C18:1)  (periplasm)
   Genes: WP_072900284.1

105. Phosphatidylglycerol phosphate phosphatase (periplasm, n-C14:0) (PGPP140pp)
   H2O + Phosphatidylglycerophosphate (ditetradecanoyl, n-C14:0) => Phosphatidylglycerol (ditetradecanoyl, n-C14:0) + Phosphate  (periplasm)
   Genes: WP_072899161.1

106. Phosphatidylglycerol phosphate phosphatase (periplasm, n-C14:1) (PGPP141pp)
   H2O + Phosphatidylglycerophosphate (ditetradec-7-enoyl, n-C14:1) => Phosphatidylglycerol (ditetradec-7-enoyl, n-C14:1) + Phosphate  (periplasm)
   Genes: WP_072899161.1

107. Phosphatidylglycerol phosphate phosphatase (periplasm, n-C16:0) (PGPP160pp), EC 3.1.3.27
   H2O + Phosphatidylglycerophosphate (dihexadecanoyl, n-C16:0) => Phosphatidylglycerol (dihexadecanoyl, n-C16:0) + Phosphate  (periplasm)
   Genes: WP_072899161.1

108. Phosphatidylglycerol phosphate phosphatase (periplasm, n-C16:1) (PGPP161pp), EC 3.1.3.27
   H2O + Phosphatidylglycerophosphate (dihexadec-9-enoyl, n-C16:1) => Phosphatidylglycerol (dihexadec-9-enoyl, n-C16:1) + Phosphate  (periplasm)
   Genes: WP_072899161.1

109. Phosphatidylglycerol phosphate phosphatase (periplasm, n-C18:0) (PGPP180pp), EC 3.1.3.27
   H2O + Phosphatidylglycerophosphate (dioctadecanoyl, n-C18:0) => Phosphatidylglycerol (dioctadecanoyl, n-C18:0) + Phosphate  (periplasm)
   Genes: WP_072899161.1

110. Phosphatidylglycerol phosphate phosphatase (periplasm, n-C18:1) (PGPP181pp), EC 3.1.3.27
   H2O + Phosphatidylglycerophosphate (dioctadec-11-enoyl, n-C18:1) => Phosphatidylglycerol (dioctadec-11-enoyl, n-C18:1) + Phosphate  (periplasm)
   Genes: WP_072899161.1

111. Phospholipase A1 (phosphatidylethanolamine, n-C14:0) (periplasm) (PLIPA1E140pp)
   H2O + Phosphatidylethanolamine (ditetradecanoyl, n-C14:0) => 2-Acyl-sn-glycero-3-phosphoethanolamine (n-C14:0) + H+ + Tetradecanoate (n-C14:0)  (periplasm)

112. Phospholipase A1 (phosphatidylethanolamine, n-C14:1) (periplasm) (PLIPA1E141pp)
   H2O + Phosphatidylethanolamine (ditetradec-7-enoyl, n-C14:1) => 2-Acyl-sn-glycero-3-phosphoethanolamine (n-C14:1) + H+ + Tetradecenoate (n-C14:1)  (periplasm)

113. Phospholipase A1 (phosphatidylethanolamine, n-C16:0) (periplasm) (PLIPA1E160pp), EC 3.1.1.32
   H2O + Phosphatidylethanolamine (dihexadecanoyl, n-C16:0) => 2-Acyl-sn-glycero-3-phosphoethanolamine (n-C16:0) + H+ + Hexadecanoate (n-C16:0)  (periplasm)

114. Phospholipase A1 (phosphatidylethanolamine, n-C16:1) (periplasm) (PLIPA1E161pp)
   H2O + Phosphatidylethanolamine (dihexadec-9enoyl, n-C16:1) => 2-Acyl-sn-glycero-3-phosphoethanolamine (n-C16:1) + H+ + Hexadecenoate (n-C16:1)  (periplasm)

115. Phospholipase A1 (phosphatidylethanolamine, n-C18:0) (periplasm) (PLIPA1E180pp), EC 3.1.1.32
   H2O + Phosphatidylethanolamine (dioctadecanoyl, n-C18:0) => 2-Acyl-sn-glycero-3-phosphoethanolamine (n-C18:0) + H+ + Octadecanoate (n-C18:0)  (periplasm)

116. Phospholipase A1 (phosphatidylethanolamine, n-C18:1) (periplasm) (PLIPA1E181pp)
   H2O + Phosphatidylethanolamine (dioctadec-11-enoyl, n-C18:1) => 2-Acyl-sn-glycero-3-phosphoethanolamine (n-C18:1) + H+ + Octadecenoate (n-C18:1)  (periplasm)

117. Phospholipase A2 (phosphatidylethanolamine, n-C12:0) (periplasm) (PLIPA2E120pp)
   H2O + Phosphatidylethanolamine (didodecanoyl, n-C12:0) => 1-Acyl-sn-glycero-3-phosphoethanolamine (n-C12:0) + Dodecanoate (n-C12:0) + H+  (periplasm)

118. Lysophospholipase L1 (2-acylglycerophosphoethanolamine, n-C12:0) (periplasm) (LPLIPAL1E120pp)
   1-Acyl-sn-glycero-3-phosphoethanolamine (n-C12:0) + H2O => Dodecanoate (n-C12:0) + Sn-Glycero-3-phosphoethanolamine + H+  (periplasm)
   Genes: WP_072900284.1

119. Sulfite reductase (SO3R)
   5 H+ + 3 NADH + Sulfite => 3 H2O + Hydrogen sulfide + 3 NAD+  (cytosol)